Pyruvate metabolism - Azospirillum doebereinerae
KEGG pathway adj00620
Organism: Azospirillum doebereinerae (Prokaryotes > Bacteria > Alphaproteobacteria > Azospirillum)
Genes are placed on KEGG's reference pathway by orthology. The organism may not use every step.
Class: Metabolism > Carbohydrate metabolism

Pyruvate oxidation, pyruvate => acetyl-CoA (module M00307, complete in this genome)
1) Pyruvate + Thiamin diphosphate => 2-(alpha-Hydroxyethyl)thiamine diphosphate. Pyruvate + Thiamin diphosphate <=> 2-(alpha-Hydroxyethyl)thiamine diphosphate + CO2 (R00014, EC 1.2.4.1). Catalysed by pyruvate dehydrogenase E1 component subunit alpha: pdhA (ACIU1J_03055); pyruvate dehydrogenase E1 component: ACIU1J_29225.
2) 2-(alpha-Hydroxyethyl)thiamine diphosphate + Enzyme N6-(lipoyl)lysine <=> [Dihydrolipoyllysine-residue acetyltransferase] S-acetyldihydrolipoyllysine + Thiamin diphosphate (R03270, EC 1.2.4.1). Catalysed by pyruvate dehydrogenase E1 component subunit alpha: pdhA; pyruvate dehydrogenase E1 component: ACIU1J_29225.
3) [Dihydrolipoyllysine-residue acetyltransferase] S-acetyldihydrolipoyllysine <=> Acetyl-CoA + Enzyme N6-(dihydrolipoyl)lysine. Acetyl-CoA + Enzyme N6-(dihydrolipoyl)lysine <=> CoA + [Dihydrolipoyllysine-residue acetyltransferase] S-acetyldihydrolipoyllysine (R02569, EC 2.3.1.12). Catalysed by pyruvate dehydrogenase E2 component (dihydrolipoyllysine-residue acetyltransferase): ACIU1J_03065, ACIU1J_23730.
- Alternative to steps 1-3: Pyruvate => Acetyl-CoA. Pyruvate + CoA + NAD+ <=> Acetyl-CoA + CO2 + NADH + H+ (R00209, EC 1.2.1.104). Catalysed by pyruvate dehydrogenase E1 component subunit alpha: pdhA; pyruvate dehydrogenase E1 component: ACIU1J_29225; dihydrolipoyl dehydrogenase: lpdA (ACIU1J_00490), lpdA (ACIU1J_03075); pyruvate dehydrogenase E2 component (dihydrolipoyllysine-residue acetyltransferase): ACIU1J_03065, ACIU1J_23730. Alternatively: 2 Reduced ferredoxin + Acetyl-CoA + CO2 + 2 H+ <=> 2 Oxidized ferredoxin + Pyruvate + CoA (R01196, EC 1.2.7.1). Catalysed by pyruvate-ferredoxin/flavodoxin oxidoreductase: nifJ (ACIU1J_27060). Alternatively: Pyruvate + CoA + Oxidized flavodoxin <=> Acetyl-CoA + CO2 + Reduced flavodoxin (R10866, EC 1.2.8.1). Catalysed by pyruvate-ferredoxin/flavodoxin oxidoreductase: nifJ.
4) Enzyme N6-(dihydrolipoyl)lysine <=> Enzyme N6-(lipoyl)lysine. Enzyme N6-(dihydrolipoyl)lysine + NAD+ <=> Enzyme N6-(lipoyl)lysine + NADH + H+ (R07618, EC 1.8.1.4). Catalysed by dihydrolipoyl dehydrogenase: lpdA.

Phosphate acetyltransferase-acetate kinase pathway, acetyl-CoA => acetate (module M00579, complete in this genome)
1) Acetyl-CoA <=> Acetyl phosphate. Acetyl-CoA + Orthophosphate <=> CoA + Acetyl phosphate (R00230, EC 2.3.1.8). Catalysed by phosphate acetyltransferase: ACIU1J_01440, ACIU1J_27080.
2) Acetyl phosphate <=> Acetate. ATP + Acetate <=> ADP + Acetyl phosphate (R00315, EC 2.7.2.1). Catalysed by acetate kinase: ACIU1J_01445, ACIU1J_27075.

CAM (Crassulacean acid metabolism), dark (module M00168, complete in this genome)
1) Phosphoenolpyruvate + CO2 => Oxaloacetate. Orthophosphate + Oxaloacetate <=> H2O + Phosphoenolpyruvate + CO2 (R00345, EC 4.1.1.31). Catalysed by phosphoenolpyruvate carboxylase: ppc (ACIU1J_20890).
2) Oxaloacetate <=> (S)-Malate. (S)-Malate + NAD+ <=> Oxaloacetate + NADH + H+ (R00342, EC 1.1.1.37). Catalysed by malate dehydrogenase: mdh (ACIU1J_00250).

CAM (Crassulacean acid metabolism), light (module M00169, complete in this genome)
1) (S)-Malate <=> Pyruvate + CO2. (S)-Malate + NADP+ <=> Pyruvate + CO2 + NADPH + H+ (R00216, EC 1.1.1.40). Catalysed by malate dehydrogenase (oxaloacetate-decarboxylating)(NADP+): ACIU1J_15900.
2) Pyruvate <=> Phosphoenolpyruvate. ATP + Pyruvate + Orthophosphate <=> AMP + Phosphoenolpyruvate + Diphosphate (R00206, EC 2.7.9.1). Catalysed by pyruvate, orthophosphate dikinase: ppdK (ACIU1J_10305), ACIU1J_18400.

Further reactions
- Phosphoenolpyruvate => Pyruvate. ATP + Pyruvate <=> ADP + Phosphoenolpyruvate (R00200, EC 2.7.1.40). Catalysed by pyruvate kinase: pyk (ACIU1J_14465), pyk (ACIU1J_18410), pyk (ACIU1J_26990).
- Acetyl phosphate => Acetate. Acetyl phosphate + H2O <=> Acetate + Orthophosphate (R00317, EC 3.6.1.7). Catalysed by acylphosphatase: ACIU1J_10290.
- Acetate <=> Acetyl-CoA. ATP + Acetate + CoA <=> ADP + Acetyl-CoA + Orthophosphate (R00229, EC 6.2.1.13). Catalysed by acetate---CoA ligase (ADP-forming): ACIU1J_24240.
- Acetyl-CoA + Formate <=> Pyruvate. Acetyl-CoA + Formate <=> CoA + Pyruvate (R00212, EC 2.3.1.54). Catalysed by formate C-acetyltransferase: pflB (ACIU1J_27095), pflB (ACIU1J_30705).
- Acetate <=> Acetyl adenylate. ATP + Acetate <=> Diphosphate + Acetyl adenylate (R00316, EC 6.2.1.1). Catalysed by acetyl-CoA synthetase: acs (ACIU1J_12595), ACIU1J_15965, ACIU1J_18280.
- Acetyl adenylate <=> Acetyl-CoA. Acetyl adenylate + CoA <=> AMP + Acetyl-CoA (R00236, EC 6.2.1.1). Catalysed by acetyl-CoA synthetase: acs, ACIU1J_15965, ACIU1J_18280.
- Acetyl-CoA => Acetoacetyl-CoA. 2 Acetyl-CoA <=> CoA + Acetoacetyl-CoA (R00238, EC 2.3.1.9). Catalysed by acetyl-CoA C-acetyltransferase: ACIU1J_13965, ACIU1J_17590, ACIU1J_18230, ACIU1J_19755, ACIU1J_23405, bktB (ACIU1J_24605), ACIU1J_28665, ACIU1J_30270.
- Acetyl-CoA => (R)-2-Hydroxybutane-1,2,4-tricarboxylate. Acetyl-CoA + H2O + 2-Oxoglutarate <=> (R)-2-Hydroxybutane-1,2,4-tricarboxylate + CoA (R00271, EC 2.3.3.14). Catalysed by homocitrate synthase NifV: nifV (ACIU1J_13660).
- Acetyl-CoA => (S)-Malate. (S)-Malate + CoA <=> Acetyl-CoA + H2O + Glyoxylate (R00472, EC 2.3.3.9). Catalysed by malate synthase: aceB (ACIU1J_07795), ACIU1J_26945.
- Pyruvate => Acetate. Pyruvate + Ubiquinone + H2O <=> Acetate + Ubiquinol + CO2 (R03145, EC 1.2.5.1). Catalysed by pyruvate dehydrogenase (quinone): ACIU1J_17090.
- Acetyl-CoA => Malonyl-CoA. ATP + Acetyl-CoA + HCO3- <=> ADP + Orthophosphate + Malonyl-CoA (R00742, EC 6.4.1.2). Catalysed by acetyl-CoA carboxylase, biotin carboxylase subunit: accC (ACIU1J_00045); acetyl-CoA carboxylase carboxyl transferase subunit alpha: ACIU1J_07785; acetyl-CoA carboxylase carboxyl transferase subunit beta: accD (ACIU1J_10930); acetyl-CoA carboxylase biotin carboxyl carrier protein: accB (ACIU1J_00040).
- Acetyl-CoA => alpha-Isopropylmalate. alpha-Isopropylmalate + CoA <=> Acetyl-CoA + 3-Methyl-2-oxobutanoic acid + H2O (R01213, EC 2.3.3.13). Catalysed by 2-isopropylmalate synthase: cimA (ACIU1J_00830), leuA (ACIU1J_14020).
- (R)-Lactate => Pyruvate. (R)-Lactate + 2 Ferricytochrome c <=> Pyruvate + 2 Ferrocytochrome c + 2 H+ (R00197, EC 1.1.2.4). Catalysed by D-lactate dehydrogenase (cytochrome): ACIU1J_15590.
- (R)-Lactate => Pyruvate. (R)-Lactate + Acceptor <=> Pyruvate + Reduced acceptor (R00297, EC 1.1.99.6). Catalysed by D-lactate dehydrogenase: ACIU1J_21850.
- Phosphoenolpyruvate => Pyruvate. Nucleoside triphosphate + Pyruvate <=> NDP + Phosphoenolpyruvate (R02320, EC 2.7.1.40). Catalysed by pyruvate kinase: pyk.
- Oxaloacetate <=> Phosphoenolpyruvate. GTP + Oxaloacetate <=> GDP + Phosphoenolpyruvate + CO2 (R00431, EC 4.1.1.32). Catalysed by phosphoenolpyruvate carboxykinase (GTP): ACIU1J_12175.
- Oxaloacetate <=> Phosphoenolpyruvate. ITP + Oxaloacetate <=> IDP + Phosphoenolpyruvate + CO2 (R00726, EC 4.1.1.32). Catalysed by phosphoenolpyruvate carboxykinase (GTP): ACIU1J_12175.
- (S)-Malate <=> Fumarate. (S)-Malate <=> Fumarate + H2O (R01082, EC 4.2.1.2). Catalysed by fumarate hydratase, class I: ACIU1J_03385; fumarate hydratase, class II: fumC (ACIU1J_14260).
- (S)-Lactate <=> Pyruvate. (S)-Lactate + NAD+ <=> Pyruvate + NADH + H+ (R00703, EC 1.1.1.27). Catalysed by L-lactate dehydrogenase: ACIU1J_11930.
- Acetaldehyde <=> Acetate. Acetaldehyde + NAD+ + H2O <=> Acetate + NADH + H+ (R00710, EC 1.2.1.3). Catalysed by aldehyde dehydrogenase (NAD+): ACIU1J_12720, ACIU1J_25895; alcohol / (R,R)-butanediol / aldehyde dehydrogenase: ACIU1J_03465.
- Acetaldehyde <=> Acetate. Acetaldehyde + NADP+ + H2O <=> Acetate + NADPH + H+ (R00711, EC 1.2.1.-). Catalysed by aldehyde dehydrogenase: adh (ACIU1J_20525).
- Ethanol <=> Acetaldehyde. Ethanol + NAD+ <=> Acetaldehyde + NADH + H+ (R00754, EC 1.1.1.1). Catalysed by S-(hydroxymethyl)glutathione dehydrogenase / alcohol dehydrogenase: ACIU1J_23270, ACIU1J_30815; alcohol / (R,R)-butanediol / aldehyde dehydrogenase: ACIU1J_03465.
- (R)-S-Lactoylglutathione => (R)-Lactate. (R)-S-Lactoylglutathione + H2O <=> Glutathione + (R)-Lactate (R01736, EC 3.1.2.6). Catalysed by hydroxyacylglutathione hydrolase: gloB (ACIU1J_22235), ACIU1J_27205.
- (R)-Lactaldehyde <=> Methylglyoxal. (R)-Lactaldehyde + NAD+ <=> Methylglyoxal + NADH + H+ (R02527, EC 1.1.1.79). Catalysed by glyoxylate/hydroxypyruvate reductase: ACIU1J_00980, ACIU1J_17085.
- (R)-S-Lactoylglutathione <=> Methylglyoxal. (R)-S-Lactoylglutathione <=> Glutathione + Methylglyoxal (R02530, EC 4.4.1.5). Catalysed by lactoylglutathione lyase: gloA (ACIU1J_05020).
- Ethanol <=> Acetaldehyde. Ethanol + 2 Ferricytochrome c <=> 2 Ferrocytochrome c + Acetaldehyde + 2 H+ (R05198, EC 1.1.2.8). Catalysed by alcohol dehydrogenase (cytochrome c): ACIU1J_10505.

Other genes on the map
- ACIU1J_24195: L-lactate dehydrogenase [K29125; EC 1.1.5.15]
- ACIU1J_25275: L-lactate dehydrogenase [K29125; EC 1.1.5.15]
- ACIU1J_26060: alpha-hydroxy acid oxidase [K29125; EC 1.1.5.15]
- ACIU1J_29265: L-lactate dehydrogenase [K29125; EC 1.1.5.15]

Modules complete in this genome
- Phosphate acetyltransferase-acetate kinase pathway, acetyl-CoA => acetate (M00579)
- CAM (Crassulacean acid metabolism), dark (M00168)
- Pyruvate oxidation, pyruvate => acetyl-CoA (M00307)
- CAM (Crassulacean acid metabolism), light (M00169)
